Lipoprotein biosynthesis (diacylglyceryl transfer) in Corynebacterium urealyticum DSM 7109

Class: Protein modification. Proteins placed by automatic annotation (unreviewed entries).

Member: phosphatidylglycerol--prolipoprotein diacylglyceryl transferase (EC 2.5.1.145). Genes: lgt (cu1162, B1VH81)
  L-cysteinyl-[prolipoprotein] + a 1,2-diacyl-sn-glycero-3-phospho-(1'-sn-glycerol) = an S-1,2-diacyl-sn-glyceryl-L-cysteinyl-[prolipoprotein] + sn-glycerol 1-phosphate + H(+) [RHEA:56712]
